Organism: Pisum sativum
Source: MapMan bin assignment (PLAZA 5.0)

Genes assigned to this bin (3):
- Psat0s1867g0160
- Psat3g125840
- Psat6g226400

MapMan bin: Protein homeostasis > ubiquitin-proteasome system > 26S proteasome > 20S core particle > alpha-type components > component alpha type-3
Identifier: 19.2.5.1.1.3
Parent bin: Protein homeostasis > ubiquitin-proteasome system > 26S proteasome > 20S core particle > alpha-type components
